One subsystem of 755172.32 (emmamglass/ProbioticsAndWomensHealth), a genome-scale metabolic model of Aedoeadaptatus coxii: 60 reactions and 74 genes.
The model file names no subsystems; reactions are grouped by the subsystem or pathway that their identifiers have in BiGG, VMH, KEGG or MetaCyc, so a group may be only a fragment of its pathway.
Identifiers like pbq:C3V37_07720 are KEGG genes, often of other species, which seem to stand in for this genome's matching genes.

1. 2'-Deoxyinosine-5'-triphosphate pyrophosphohydrolase, EC 3.6.1.-, 3.6.1.19
   dITP + H2O => dIMP + PPi + 2 H+  (cytosol)
   Genes: pbq:C3V37_07720 or piv:NCTC13079_00882

2. XTP pyrophosphohydrolase, EC 3.6.1.-, 3.6.1.19, 3.6.1.66
   XTP + H2O => XMP + PPi + 2 H+  (cytosol)
   Genes: pbq:C3V37_07720 or piv:NCTC13079_00882

3. Xanthosine 5'-Phosphate Phosphohydrolase, EC 3.1.3.5
   H2O + XMP => Xanthosine + Phosphate  (cytosol)
   Genes: paee:R70331_09345 or piv:NCTC13079_00051 or paea:R70723_02090 or toc:Toce_1667 or pdh:B9T62_33250 or piv:NCTC13079_01067 or mdv:C5Q96_06450 or plut:EI981_24425 or bcoh:BC6307_01515

4. Gmp Synthetase, EC 6.3.4.1, 6.3.5.2
   ATP + NH3 + XMP => PPi + AMP + 3 H+ + GMP  (cytosol)
   Genes: piv:NCTC13079_01560

5. 5'-AMP nucleotidase, EC 3.1.3.5
   H2O + GMP <=> Phosphate + Guanosine  (cytosol)
   Genes: paee:R70331_09345 or piv:NCTC13079_00051 or paea:R70723_02090 or toc:Toce_1667 or pdh:B9T62_33250 or piv:NCTC13079_01067 or mdv:C5Q96_06450 or plut:EI981_24425 or bcoh:BC6307_01515

6. Guanylate Kinase, EC 2.7.4.8
   ATP + H+ + GMP <=> ADP + GDP  (cytosol)
   Genes: piv:NCTC13079_00403 or piv:NCTC13079_00764

7. GMP synthase, EC 6.3.5.2
   H2O + ATP + L-Glutamine + XMP => PPi + AMP + L-Glutamate + 3 H+ + GMP  (cytosol)
   Genes: piv:NCTC13079_01560

8. IMP dehydrogenase, EC 1.1.1.205
   H2O + NAD + IMP <=> NADH + H+ + XMP  (cytosol)
   Genes: hif:HIBPF_01600 or piv:NCTC13079_00758

9. GTP diphosphohydrolase (diphosphate-forming), EC 3.6.1.19, 3.6.1.8
   H2O + GTP => GMP + PPi + 2 H+  (cytosol)
   Genes: pbq:C3V37_07720 or roo:G5S37_30000 or piv:NCTC13079_00882

10. Inosine 5'-triphosphate pyrophosphohydrolase, EC 3.6.1.-, 3.6.1.19, 3.6.1.8
   ITP + H2O => IMP + PPi + 2 H+  (cytosol)
   Genes: pbq:C3V37_07720 or roo:G5S37_30000 or piv:NCTC13079_00882

11. 5'-AMP nucleotidase, EC 3.1.3.5, 3.1.3.99
   H2O + IMP <=> Inosine + Phosphate  (cytosol)
   Genes: paee:R70331_09345 or piv:NCTC13079_00051 or paea:R70723_02090 or toc:Toce_1667 or pdh:B9T62_33250 or piv:NCTC13079_01067 or mdv:C5Q96_06450 or plut:EI981_24425 or bcoh:BC6307_01515

12. Gtp Diphosphokinase, EC 2.7.6.5
   ATP + GTP <=> AMP + Guanosine 5'-triphosphate,3'-diphosphate + 2 H+  (cytosol)
   Genes: cbut:ATN24_00330 or piv:NCTC13079_00851 or aqt:FN924_06445

13. Guanosine-5'-Triphosphate,3'-Diphosphate Pyrophosphatase, EC 3.6.1.11, 3.6.1.40
   H2O + Guanosine 5'-triphosphate,3'-diphosphate => Phosphate + H+ + Guanosine 3',5'-bis(diphosphate)  (cytosol)
   Genes: piv:NCTC13079_00371 or tid:Thein_0147

14. Guanosine-3',5'-bis(diphosphate) 3'-pyrophosphohydrolase, EC 3.1.7.2
   Guanosine 3',5'-bis(diphosphate) + H2O => PPi + GDP  (cytosol)
   Genes: piv:NCTC13079_00851

15. Adenylate Cyclase, Nucleus, EC 4.6.1.1
   ATP => cAMP + PPi + H+  (cytosol)
   Genes: lfs:HFV01_24045 or piv:NCTC13079_00965 or rca:Rcas_3177 or spkc:KC8_06955 or arp:NIES39_A07050 or len:LEP3755_10520 or scl:sce7616 or cyt:cce_4928 or bof:FQV39_14950 or aba:Acid345_2395 or rhz:RHPLAN_22740 or ter:Tery_3412 or arp:NIES39_E02730 or sulr:B649_05835

16. Guanylate Cyclase, Nucleus, EC 4.6.1.1, 4.6.1.2
   GTP => cGMP + PPi + H+  (cytosol)
   Genes: lfs:HFV01_24045 or piv:NCTC13079_00965 or rca:Rcas_3177 or spkc:KC8_06955 or arp:NIES39_A07050 or len:LEP3755_10520 or scl:sce7616 or cyt:cce_4928 or bof:FQV39_14950 or aba:Acid345_2395 or rhz:RHPLAN_22740 or ter:Tery_3412 or arp:NIES39_E02730 or sulr:B649_05835

17. 3.6.4.9-RXN, EC 3.6.1.15, 3.6.1.3, 3.6.1.5
   H2O + ATP => ADP + Phosphate + H+  (cytosol)
   Genes: cfm:BJL90_02685 or saf:SULAZ_1426 or roo:G5S37_30000 or dvl:Dvul_0060 or arf:AR1Y2_1817

18. Sulfate Adenylyltransferase, EC 2.7.7.4
   PPi + APS => Sulfate + ATP  (cytosol)
   Genes: rpd:RPD_1153 or brk:CWS35_01960 or rpc:RPC_4017 or nmv:NITMOv2_0338 or alus:STSP2_00020 or gfe:Gferi_06085 or ccau:EG346_05995 or rop:ROP_09870

19. Adenylylsulfate Kinase, EC 2.7.1.25
   ATP + APS <=> ADP + 3-phosphoadenylylsulfate + H+  (cytosol)
   Genes: rpd:RPD_1153 or brk:CWS35_01960 or rpc:RPC_4017 or nmv:NITMOv2_0338 or alus:STSP2_00020 or gfe:Gferi_06085 or rop:ROP_09870

20. Adp-Ribose Pyrophosphatase, EC 3.6.1.-, 3.6.1.13, 3.6.1.21
   ADPribose + H2O => AMP + 2 H+ + ribose-5-phosphate  (cytosol)
   Genes: piv:NCTC13079_00743 or pog:Pogu_1804

21. 2',3'-Cyclic GMP 3'-nucleotidohydrolase, EC 3.1.4.16
   2',3'-Cyclic GMP + H2O <=> Gp + H+  (cytosol)
   Genes: paee:R70331_09345 or paea:R70723_02090 or toc:Toce_1667 or pdh:B9T62_33250 or plut:EI981_24425

22. 3'-nucleotidase (GMP), EC 3.1.3.6
   H2O + Gp => Guanosine + Phosphate  (cytosol)
   Genes: paee:R70331_09345 or paea:R70723_02090 or toc:Toce_1667 or pdh:B9T62_33250 or plut:EI981_24425

23. 2',3'-Cyclic AMP 3'-nucleotidohydrolase, EC 3.1.4.16
   2',3'-Cyclic AMP + H2O <=> 3'-AMP + H+  (cytosol)
   Genes: paee:R70331_09345 or paea:R70723_02090 or toc:Toce_1667 or pdh:B9T62_33250 or plut:EI981_24425

24. 3'-Adenosine monophosphate phosphohydrolase, EC 3.1.3.6
   H2O + 3'-AMP => Phosphate + Adenosine  (cytosol)
   Genes: paee:R70331_09345 or paea:R70723_02090 or toc:Toce_1667 or pdh:B9T62_33250 or plut:EI981_24425

25. Purine Nucleoside Phosphorylase, EC 2.4.2.1
   Phosphate + Adenosine <=> Adenine + Ribose 1-phosphate  (cytosol)
   Genes: piv:NCTC13079_00744 or apv:Apar_0977

26. ADENPRIBOSYLTRAN-RXN, EC 2.4.2.7, 2.4.2.8
   Adenine + PRPP => PPi + AMP + H+  (cytosol)
   Genes: piv:NCTC13079_00544 or piv:NCTC13079_01003 or piv:NCTC13079_01508 or syf:Synpcc7942_2454

27. Deoxyadenosine:orthophosphate ribosyltransferase, EC 2.4.2.1
   Adenine + deoxyribose-1-phosphate => Phosphate + Deoxyadenosine  (cytosol)
   Genes: piv:NCTC13079_00744 or apv:Apar_0977

28. Inosine:Phosphate Alpha-D-Ribosyltransferase, EC 2.4.2.1, 2.4.2.15
   HYXN + Ribose 1-phosphate => Phosphate + Inosine  (cytosol)
   Genes: piv:NCTC13079_00744 or apv:Apar_0977

29. Xanthosine:Orthophosphate Ribosyltransferase, EC 2.4.2.-, 2.4.2.1
   XAN + Ribose 1-phosphate => Phosphate + Xanthosine  (cytosol)
   Genes: piv:NCTC13079_00744 or apv:Apar_0977

30. Purine Nucleoside Phosphorylase, EC 2.4.2.1, 2.4.2.15
   Guanine + Ribose 1-phosphate => Phosphate + Guanosine  (cytosol)
   Genes: piv:NCTC13079_00744 or apv:Apar_0977

31. 5'-Nucleotidase, EC 3.1.3.5
   H2O + AMP => Adenosine + Phosphate  (cytosol)
   Genes: paee:R70331_09345 or piv:NCTC13079_00051 or paea:R70723_02090 or toc:Toce_1667 or pdh:B9T62_33250 or piv:NCTC13079_01067 or mdv:C5Q96_06450 or plut:EI981_24425 or bcoh:BC6307_01515

32. 2'-Deoxyadenosine 5'-monophosphate phosphohydrolase, EC 3.1.3.5
   dAMP + H2O => Deoxyadenosine + Phosphate  (cytosol)
   Genes: paee:R70331_09345 or piv:NCTC13079_00051 or paea:R70723_02090 or toc:Toce_1667 or pdh:B9T62_33250 or piv:NCTC13079_01067 or mdv:C5Q96_06450 or plut:EI981_24425 or bcoh:BC6307_01515

33. APS:ATP adenylyltransferase, EC 2.7.7.53
   ATP + APS => AppppA + Sulfate + H+  (cytosol)
   Genes: pfi:PFC_04760 or salo:EF888_12865

34. ADP:ATP adenylyltransferase, EC 2.7.7.53
   ATP + ADP => Phosphate + H+ + AppppA  (cytosol)
   Genes: pfi:PFC_04760 or salo:EF888_12865

35. Hypoxanthine Phosphoribosyltransferase, EC 2.4.2.8
   HYXN + PRPP => PPi + H+ + IMP  (cytosol)
   Genes: piv:NCTC13079_00544 or piv:NCTC13079_01003

36. Diphosphate 5-Phospho-Alpha-D-Ribosyltransferase, EC 2.4.2.22, 2.4.2.7, 2.4.2.8
   PRPP + Guanine => PPi + H+ + GMP  (cytosol)
   Genes: piv:NCTC13079_00544 or piv:NCTC13079_01003 or auh:AWM75_06090 or piv:NCTC13079_01508 or syf:Synpcc7942_2454

37. Xmp:Pyrophosphate Phosphoribosyltransferase, EC 2.4.2.22, 2.4.2.8
   XAN + PRPP => PPi + H+ + XMP  (cytosol)
   Genes: piv:NCTC13079_00544 or piv:NCTC13079_01003 or auh:AWM75_06090

38. 2'-Deoxyguanosine 5'-diphosphate:oxidized-thioredoxin, EC 1.17.4.1
   GDP + trdrd <=> H2O + dGDP + trdox  (cytosol)
   Genes: mkr:MKOR_38700 or amt:Amet_4520 or piv:NCTC13079_00034

39. Dgmp Phosphotransferase, EC 2.7.4.12, 2.7.4.8
   ATP + H+ + dGMP <=> ADP + dGDP  (cytosol)
   Genes: piv:NCTC13079_00403 or piv:NCTC13079_00764

40. dATP:pyruvate O2-phosphotransferase, EC 2.7.1.40
   Phosphoenolpyruvate + H+ + dGDP <=> Pyruvate + dGTP  (cytosol)
   Genes: piv:NCTC13079_01385

41. GTP:pyruvate 2-O-phosphotransferase, EC 2.7.1.40
   GDP + Phosphoenolpyruvate + H+ <=> Pyruvate + GTP  (cytosol)
   Genes: piv:NCTC13079_01385

42. dATP:pyruvate 2-O-phosphotransferase, EC 2.7.1.40
   Phosphoenolpyruvate + H+ + dADP <=> Pyruvate + dATP  (cytosol)
   Genes: piv:NCTC13079_01385

43. 2'-Deoxyguanosine 5'-triphosphate diphosphohydrolase, EC 3.6.1.-, 3.6.1.19
   dGTP + H2O => dGMP + PPi + 2 H+  (cytosol)
   Genes: pbq:C3V37_07720 or piv:NCTC13079_00882

44. 2'-Deoxyguanosine 5'-monophosphate phosphohydrolase, EC 3.1.3.5
   H2O + dGMP => Deoxyguanosine + Phosphate  (cytosol)
   Genes: paee:R70331_09345 or piv:NCTC13079_00051 or paea:R70723_02090 or toc:Toce_1667 or pdh:B9T62_33250 or piv:NCTC13079_01067 or mdv:C5Q96_06450 or plut:EI981_24425 or bcoh:BC6307_01515

45. dGTP triphosphohydrolase, EC 3.1.5.1
   H2O + dGTP <=> Triphosphate + Deoxyguanosine + H+  (cytosol)
   Genes: piv:NCTC13079_00595

46. 2'-Deoxyadenosine 5'-diphosphate:oxidized-thioredoxin, EC 1.17.4.1
   ADP + trdrd <=> H2O + dADP + trdox  (cytosol)
   Genes: mkr:MKOR_38700 or amt:Amet_4520 or piv:NCTC13079_00034

47. Atp:Damp Phosphotransferase, EC 2.7.4.11, 2.7.4.3
   ATP + H+ + dAMP <=> ADP + dADP  (cytosol)
   Genes: piv:NCTC13079_01230

48. ATP Pyrophosphatase, EC 3.6.1.8
   H2O + ATP => PPi + AMP + 2 H+  (cytosol)
   Genes: roo:G5S37_30000

49. Deoxyguanosine:orthophosphate ribosyltransferase, EC 2.4.2.1, 2.4.2.4
   deoxyribose-1-phosphate + Guanine => Phosphate + Deoxyguanosine  (cytosol)
   Genes: piv:NCTC13079_00744 or apv:Apar_0977

50. Deoxyinosine:orthophosphate ribosyltransferase, EC 2.4.2.1, 2.4.2.4
   HYXN + deoxyribose-1-phosphate => Deoxyinosine + Phosphate  (cytosol)
   Genes: piv:NCTC13079_00744 or apv:Apar_0977

51. 5-carboxyamino-1-(5-phospho-D-ribosyl)imidazole carboxymutase, EC 5.4.99.18
   5'-Phosphoribosyl-4-carboxy-5-aminoimidazole => 5-phosphoribosyl-5-carboxyaminoimidazole + H+  (cytosol)
   Genes: piv:NCTC13079_00759 or tce:A3L02_01420

52. Phosphoribosylaminoimidazole-Succinocarboxamide Synthetase, EC 6.3.2.6
   ATP + L-Aspartate + 5'-Phosphoribosyl-4-carboxy-5-aminoimidazole => SAICAR + ADP + Phosphate + 2 H+  (cytosol)
   Genes: aui:APT62_03470

53. 1-(5'-Phosphoribosyl)-5-Amino-4-Imidazolecarboxamide:Pyrophosphate Phosphoribosyltransferase, EC 2.4.2.7
   5-Amino-4-imidazolecarboxyamide + PRPP => AICAR + PPi + H+  (cytosol)
   Genes: piv:NCTC13079_01508 or syf:Synpcc7942_2454

54. 10-Formyltetrahydrofolate:5'-phosphoribosyl-5-amino-4-, EC 2.1.2.3
   10-Formyltetrahydrofolate + AICAR <=> FAICAR + Tetrahydrofolate  (cytosol)
   Genes: piv:NCTC13079_01290

55. Phosphoribosylglycinamide Formyltransferase, EC 2.1.2.2
   10-Formyltetrahydrofolate + GAR <=> H+ + Tetrahydrofolate + N-Formyl-GAR  (cytosol)
   Genes: piv:NCTC13079_01291

56. Phosphoribosylformylglycinamidine Synthase, EC 6.3.5.3
   N-Formyl-GAR + H2O + ATP + L-Glutamine => ADP + Phosphate + L-Glutamate + H+ + 5'-Phosphoribosylformylglycinamidine  (cytosol)
   Genes: piv:NCTC13079_01289

57. Phosphoribosylformylglycinamidine Cyclo-Ligase, EC 6.3.3.1
   5'-Phosphoribosylformylglycinamidine + ATP <=> AIR + ADP + Phosphate + H+  (cytosol)
   Genes: clt:CM240_2724 or piv:NCTC13079_01292

58. IMP 1,2-hydrolase (decyclizing), EC 2.1.2.3, 3.5.4.10
   FAICAR => H2O + IMP  (cytosol)
   Genes: piv:NCTC13079_01290

59. Adenylokinase, EC 2.7.4.3
   ATP + AMP + H+ <=> 2 ADP  (cytosol)
   Genes: piv:NCTC13079_01230

60. Glutamine Ribosylpyrophosphate 5-Phosphate Amidotransferase, EC 2.4.2.14
   H2O + L-Glutamine + PRPP => 5-Phosphoribosylamine + PPi + L-Glutamate + H+  (cytosol)
   Genes: piv:NCTC13079_01293

Subsystem: Purine metabolism